Lipoprotein biosynthesis (signal peptide cleavage) in Chryseobacterium aquaticum

Class: Protein modification. Proteins placed by automatic annotation (unreviewed entries).

Other members. Genes: lspA (AR438_00910, A0A0Q3SN35)
